Exchange and demand reactions in Nitrobacter vulgaris Ab1
Subsystem of EMBL GEMs Nitrobacter vulgaris Ab1, a genome-scale metabolic model of Nitrobacter vulgaris Ab1. It holds 113 reactions.

Boundary reactions, extracellular space, both ways: D-Glucose; H2O; H+; L-Leucine; 4-Aminobenzoate; 4-Hydroxybenzoate; Chloride; 4-Aminobutanoate; Acetaldehyde; Acetate; Phosphate; Ammonium; Agmatine; L-Malate; Glycine; L-Arginine; AMP; D Arabinose; Fe3+; Ornithine; L-Aspartate; Arsenite; Arsenate; Potassium; L-Proline; Cellobiose; Methanol; Alpha Methyl D glucoside; Beta Methylglucoside; Butyrate (n-C4:0); Benzyl alcohol; Benzoate; Calcium; Choline sulfate; Citrate; Magnesium; Mn2+; Co2+; Zinc; Succinate; Formate; Oxalate; CO2; Cu2+; Cyanate; O2; L-Glutamate; Decanoate (n-C10:0); Deoxyribose; Ethanolamine; Ethanol; H2; Fe2+; Enterochelin; Fe-enterobactin; Formamide; Folate; D-Fructose; Fumarate; Sn-Glycero-3-phosphoethanolamine; D-Galactose; Galactitol; Reduced glutathione; D-Glucuronate; Glycine betaine; Glycerol; 4-Amino-4-deoxy-L-arabinose modified core oligosaccharide lipid A (G. metallireducens, variant 1); Oxidized glutathione; Hydrogen peroxide; Guanine; Hydrogen sulfide; L-Histidine; 4-Hydroxyphenylacetate; Hypoxanthine; L-Isoleucine; KDO(2)-lipid IV(A); KDO(2)-lipid (A); L-Lactate; D-Malate; Maltoheptaose; L-Methionine; Molybdate; NMN; Nitrite; N Ribosylnicotinamide C11H15N2O5; Nitrate; Nitric oxide; Oxaloacetate; Undecaprenyl diphosphate galactose-rhamnose-mannose-abequose-acetyl; Octanoate (n-C8:0); Orotate; Phenylacetic acid; Putrescine; Pyruvate; Sulfate; Urate; L-Valine; Salmochelin-S4-Fe-III; Salmochelin-S4; Sulfite; Sulfur; D-tartrate; Thymine; Toluene; Trehalose; Thiosulfate; Uracil.
Boundary reactions, cytosol, leaves the system: 4-Hydroxy-benzyl alcohol; 5'-deoxyribose; Bis-molybdopterin guanine dinucleotide; Heme O; Lipoate (protein bound); Siroheme.